L-isoleucine biosynthesis in Idiomarina tyrosinivorans

Class: Amino-acid biosynthesis. Proteins placed by automatic annotation (unreviewed entries).

Sub-pathway: L-isoleucine from 2-oxobutanoate
Step 4 of 4: branched-chain-amino-acid transaminase (EC 2.6.1.42). Genes: CWI84_04520 (A0A432ZSG0)
  L-valine + 2-oxoglutarate = 3-methyl-2-oxobutanoate + L-glutamate [RHEA:24813]
  L-leucine + 2-oxoglutarate = 4-methyl-2-oxopentanoate + L-glutamate [RHEA:18321]
  L-isoleucine + 2-oxoglutarate = (S)-3-methyl-2-oxopentanoate + L-glutamate [RHEA:24801]
